A KEGG organism pathway
Organism: Macrococcoides caseolyticum (Prokaryotes > Bacteria > Bacilli > Macrococcoides)
Derived from the reference map by orthology, which does not show that the pathway is active here.

[Reactions]
* Catechol => 2-Hydroxymuconate semialdehyde. Catechol + Oxygen <=> 2-Hydroxymuconate semialdehyde (R00816, EC 1.13.11.2). Catalysed by catechol 2,3-dioxygenase: MCCL_1717.
* 2-Hydroxy-2,4-pentadienoate => 4-Hydroxy-2-oxopentanoate. 2-Hydroxy-2,4-pentadienoate + H2O <=> 4-Hydroxy-2-oxopentanoate (R02601, EC 4.2.1.80). Catalysed by 2-keto-4-pentenoate hydratase: MCCL_1828.
* (S)-3-Hydroxybutanoyl-CoA => Acetoacetyl-CoA. (S)-3-Hydroxybutanoyl-CoA + NADP+ <=> Acetoacetyl-CoA + NADPH + H+ (R01976, EC 1.1.1.157). Catalysed by 3-hydroxybutyryl-CoA dehydrogenase: MCCL_0058.
* 3-Sulfocatechol => 2-Hydroxymuconate. 3-Sulfocatechol + Oxygen + H2O <=> 2-Hydroxymuconate + Sulfite (R07795, EC 1.13.11.2). Catalysed by catechol 2,3-dioxygenase: MCCL_1717.

This pathway is Benzoate degradation - Macrococcoides caseolyticum.
KEGG pathway mcl00362
Class: Metabolism > Xenobiotics biodegradation and metabolism
